Coenzyme metabolism > tetrahydrofolate metabolism > tetrahydrofolate (THF) interconversions > 5-formyl-THF cycloligase
Chenopodium quinoa, MapMan bin assignment (MapMan store resource 546)

Identifier: 7.5.7.5
Parent bin: Coenzyme metabolism > tetrahydrofolate metabolism > tetrahydrofolate (THF) interconversions

Genes assigned to this bin (3):
- aur62021780-ra
- aur62021779-ra
- aur62008315-ra
